Thiamine diphosphate biosynthesis in Liquorilactobacillus vini DSM 20605

Class: Cofactor biosynthesis. Proteins placed by automatic annotation (unreviewed entries).

Member: tRNA uracil 4-sulfurtransferase (EC 2.8.1.4). Genes: thiI (FD21_GL000279, A0A0R2CB84)
  [ThiI sulfur-carrier protein]-S-sulfanyl-L-cysteine + a uridine in tRNA + 2 reduced [2Fe-2S]-[ferredoxin] + ATP + H(+) = [ThiI sulfur-carrier protein]-L-cysteine + a 4-thiouridine in tRNA + 2 oxidized [2Fe-2S]-[ferredoxin] + AMP + diphosphate [RHEA:24176]
  [ThiS sulfur-carrier protein]-C-terminal Gly-Gly-AMP + S-sulfanyl-L-cysteinyl-[cysteine desulfurase] + AH2 = [ThiS sulfur-carrier protein]-C-terminal-Gly-aminoethanethioate + L-cysteinyl-[cysteine desulfurase] + A + AMP + 2 H(+) [RHEA:43340]
